L-arginine biosynthesis in Actinidia rufa

Class: Amino-acid biosynthesis. Proteins placed by automatic annotation (unreviewed entries).

Sub-pathway: N(2)-acetyl-L-ornithine from L-glutamate
Step 1 of 4: amino-acid N-acetyltransferase (EC 2.3.1.1). Genes: Acr_09g0001730 (A0A7J0F740)
  L-glutamate + acetyl-CoA = N-acetyl-L-glutamate + CoA + H(+) [RHEA:24292]
Step 1 of 4: amino-acid N-acetyltransferase (EC 2.3.1.1); glutamate N-acetyltransferase (EC 2.3.1.35). Genes: Acr_15g0009110 (A0A7J0FUD6)
  L-glutamate + acetyl-CoA = N-acetyl-L-glutamate + CoA + H(+) [RHEA:24292]
  N(2)-acetyl-L-ornithine + L-glutamate = N-acetyl-L-glutamate + L-ornithine [RHEA:15349]
Step 3 of 4: N-acetyl-gamma-glutamyl-phosphate reductase (EC 1.2.1.38). Genes: Acr_07g0001950 (A0A7J0EUC7)
  N-acetyl-L-glutamate 5-semialdehyde + phosphate + NADP(+) = N-acetyl-L-glutamyl 5-phosphate + NADPH + H(+) [RHEA:21588]
Step 4 of 4: acetylornithine transaminase (EC 2.6.1.11). Genes: Acr_23g0002510 (A0A7J0GM20)
  N(2)-acetyl-L-ornithine + 2-oxoglutarate = N-acetyl-L-glutamate 5-semialdehyde + L-glutamate [RHEA:18049]

Not placed at a step:
Member: alanine--glyoxylate transaminase (EC 2.6.1.44). Genes: Acr_16g0006680 (A0A7J0FZQ5)
  glyoxylate + L-alanine = glycine + pyruvate [RHEA:24248]
Other members. Genes: Acr_01g0008780 (A0A7J0E542), Acr_16g0004310 (A0A7J0FZB4), Acr_19g0008220 (A0A7J0GAN4), Acr_26g0006860 (A0A7J0H2V5)
